A KEGG organism pathway
Organism: Mycolicibacterium neoaurum NRRL B-3805 (Prokaryotes > Bacteria > Actinomycetota > Mycolicibacterium)
Genes are placed on KEGG's reference pathway by orthology. The organism may not use every step.

Reaction sequence 1
(1) beta-D-Glucose 6-phosphate => D-Glucono-1,5-lactone 6-phosphate. beta-D-Glucose 6-phosphate + NADP+ <=> D-Glucono-1,5-lactone 6-phosphate + NADPH + H+ (R02736, EC 1.1.1.363, 1.1.1.49). Catalysed by glucose-6-phosphate 1-dehydrogenase: MyAD_03960, MyAD_13010. Alternatively: beta-D-Glucose 6-phosphate + NAD+ <=> D-Glucono-1,5-lactone 6-phosphate + NADH + H+ (R10907, EC 1.1.1.363). Catalysed by glucose-6-phosphate 1-dehydrogenase: MyAD_03960, MyAD_13010.
(2) D-Glucono-1,5-lactone 6-phosphate => 6-Phospho-D-gluconate. D-Glucono-1,5-lactone 6-phosphate + H2O <=> 6-Phospho-D-gluconate (R02035, EC 3.1.1.31). Catalysed by 6-phosphogluconolactonase: MyAD_13000.
(3) 6-Phospho-D-gluconate => D-Ribulose 5-phosphate. 6-Phospho-D-gluconate + NADP+ <=> D-Ribulose 5-phosphate + CO2 + NADPH + H+ (R01528, EC 1.1.1.44). Catalysed by 6-phosphogluconate dehydrogenase: MyAD_02110, MyAD_15495. Alternatively: 6-Phospho-D-gluconate + NAD+ <=> D-Ribulose 5-phosphate + CO2 + NADH + H+ (R10221, EC 1.1.1.343). Catalysed by 6-phosphogluconate dehydrogenase: MyAD_02110, MyAD_15495.
(4) D-Ribulose 5-phosphate <=> D-Xylulose 5-phosphate (R01529, EC 5.1.3.1). Catalysed by ribulose-phosphate 3-epimerase: MyAD_12795.
(5) From the product of step 3: D-Ribulose 5-phosphate <=> D-Ribose 5-phosphate. D-Ribose 5-phosphate <=> D-Ribulose 5-phosphate (R01056, EC 5.3.1.6). Catalysed by ribose 5-phosphate isomerase B: MyAD_03460, MyAD_19145.
(6) D-Ribose 5-phosphate + D-Xylulose 5-phosphate <=> Sedoheptulose 7-phosphate + D-Glyceraldehyde 3-phosphate. Sedoheptulose 7-phosphate + D-Glyceraldehyde 3-phosphate <=> D-Ribose 5-phosphate + D-Xylulose 5-phosphate (R01641, EC 2.2.1.1). Catalysed by transketolase: MyAD_03430, MyAD_03435, MyAD_13020.
(7) Sedoheptulose 7-phosphate + D-Glyceraldehyde 3-phosphate <=> D-Erythrose 4-phosphate + D-Fructose 6-phosphate (R08575, EC 2.2.1.2). Catalysed by transaldolase: MyAD_13015.
(8) D-Erythrose 4-phosphate + D-Xylulose 5-phosphate <=> D-Fructose 6-phosphate + D-Glyceraldehyde 3-phosphate. D-Fructose 6-phosphate + D-Glyceraldehyde 3-phosphate <=> D-Erythrose 4-phosphate + D-Xylulose 5-phosphate (R01067, EC 2.2.1.1). Catalysed by transketolase: MyAD_03430, MyAD_03435, MyAD_13020.
(9) D-Fructose 6-phosphate <=> alpha-D-Glucose 6-phosphate. alpha-D-Glucose 6-phosphate <=> D-Fructose 6-phosphate (R13199, EC 5.3.1.9). Catalysed by glucose-6-phosphate isomerase: MyAD_22120.
(10) alpha-D-Glucose 6-phosphate <=> beta-D-Glucose 6-phosphate (R02739, EC 5.3.1.9). Catalysed by glucose-6-phosphate isomerase: MyAD_22120.

Reaction sequence 2 (genes listed for only part of it)
(1) D-Ribulose 5-phosphate + Formaldehyde <=> D-arabino-Hex-3-ulose 6-phosphate. Reaction R05338. No gene is listed for this step.
(2) D-arabino-Hex-3-ulose 6-phosphate <=> D-Fructose 6-phosphate. Reaction R05339. No gene is listed for this step.
(3) D-Fructose 6-phosphate => D-Fructose 1,6-bisphosphate. ATP + D-Fructose 6-phosphate <=> ADP + D-Fructose 1,6-bisphosphate (R00756, EC 2.7.1.11). Catalysed by ATP-dependent phosphofructokinase / diphosphate-dependent phosphofructokinase: MyAD_10370.
(4) D-Fructose 1,6-bisphosphate <=> D-Glyceraldehyde 3-phosphate. D-Fructose 1,6-bisphosphate <=> Glycerone phosphate + D-Glyceraldehyde 3-phosphate (R01068, EC 4.1.2.13). Catalysed by fructose-bisphosphate aldolase, class II: MyAD_04470.

Further reactions
- 2-Dehydro-3-deoxy-6-phospho-D-gluconate <=> D-Glyceraldehyde 3-phosphate + Pyruvate (R05605, EC 4.1.2.14). Catalysed by 2-dehydro-3-deoxyphosphogluconate aldolase / (4S)-4-hydroxy-2-oxoglutarate aldolase: MyAD_18205.
- D-Ribose 5-phosphate <=> 5-Phospho-alpha-D-ribose 1-diphosphate. ATP + D-Ribose 5-phosphate <=> AMP + 5-Phospho-alpha-D-ribose 1-diphosphate (R01049, EC 2.7.6.1). Catalysed by ribose-phosphate pyrophosphokinase: MyAD_21690.
- 2-Dehydro-3-deoxy-D-gluconate => 2-Dehydro-3-deoxy-6-phospho-D-gluconate. ATP + 2-Dehydro-3-deoxy-D-gluconate <=> ADP + 2-Dehydro-3-deoxy-6-phospho-D-gluconate (R01541, EC 2.7.1.45). Catalysed by 2-dehydro-3-deoxygluconokinase: MyAD_18210.
- D-Xylulose 5-phosphate => D-Glyceraldehyde 3-phosphate. D-Xylulose 5-phosphate + Orthophosphate <=> Acetyl phosphate + D-Glyceraldehyde 3-phosphate + H2O (R01621, EC 4.1.2.9). Catalysed by xylulose-5-phosphate/fructose-6-phosphate phosphoketolase: MyAD_12190.
- D-Fructose 6-phosphate <=> D-Fructose 1,6-bisphosphate. Diphosphate + D-Fructose 6-phosphate <=> Orthophosphate + D-Fructose 1,6-bisphosphate (R00764, EC 2.7.1.90). Catalysed by ATP-dependent phosphofructokinase / diphosphate-dependent phosphofructokinase: MyAD_10370.
- D-Fructose 1,6-bisphosphate => D-Fructose 6-phosphate. D-Fructose 1,6-bisphosphate + H2O <=> D-Fructose 6-phosphate + Orthophosphate (R00762, EC 3.1.3.11). Catalysed by fructose-1,6-bisphosphatase II: MyAD_21035.
- alpha-D-Glucose 6-phosphate <=> beta-D-Fructose 6-phosphate (R02740, EC 5.3.1.9). Catalysed by glucose-6-phosphate isomerase: MyAD_22120.
- D-Gluconic acid => 6-Phospho-D-gluconate. ATP + D-Gluconic acid <=> ADP + 6-Phospho-D-gluconate (R01737, EC 2.7.1.12). Catalysed by gluconokinase: MyAD_14250.
- D-Ribose <=> D-Ribose 5-phosphate. ATP + D-Ribose <=> ADP + D-Ribose 5-phosphate (R01051, EC 2.7.1.15). Catalysed by ribokinase: MyAD_18740.
- alpha-D-Ribose 1-phosphate <=> D-Ribose 5-phosphate (R01057, EC 5.4.2.2). Catalysed by phosphoglucomutase: MyAD_09770.
- 2-Deoxy-D-ribose 5-phosphate <=> D-Glyceraldehyde 3-phosphate. 2-Deoxy-D-ribose 5-phosphate <=> D-Glyceraldehyde 3-phosphate + Acetaldehyde (R01066, EC 4.1.2.4). Catalysed by deoxyribose-phosphate aldolase: MyAD_11305.
- Deoxyribose <=> 2-Deoxy-D-ribose 5-phosphate. 2-Deoxy-D-ribose 5-phosphate + ADP <=> Deoxyribose + ATP (R02750, EC 2.7.1.15). Catalysed by ribokinase: MyAD_18740.

The pathway described above: Pentose phosphate pathway - Mycolicibacterium neoaurum NRRL B-3805
KEGG pathway myn00030
Class: Metabolism > Carbohydrate metabolism

Modules complete in this genome
- Pentose phosphate pathway (Pentose phosphate cycle) (M00004)
- PRPP biosynthesis, ribose-5P => PRPP (M00005)
- Pentose phosphate pathway, oxidative phase, glucose-6P => ribulose-5P (M00006)
- Pentose phosphate pathway, non-oxidative phase, fructose-6P => ribose-5P (M00007)
